EMBL GEMs Cytophaga aurantiaca DSM 3654: Membrane Lipid Metabolism
Organism: Cytophaga aurantiaca DSM 3654
46 reactions and 26 genes.
The model file names no subsystems; reactions are grouped by the subsystem or pathway that their identifiers have in BiGG, VMH, KEGG or MetaCyc, so a group may be only a fragment of its pathway.

1. Acetyl-CoA C-acyltransferase (decanoyl-CoA) (r) (ACACT5r), EC 2.3.1.9
   3-Oxododecanoyl-CoA + Coenzyme A -> Acetyl-CoA + Decanoyl-CoA (n-C10:0CoA)  (cytosol)
   Genes: WP_018341679.1 or WP_018344018.1

2. Acetyl-CoA C-acetyltransferase (ACACT1r), EC 2.3.1.9
   2 Acetyl-CoA <-> Acetoacetyl-CoA + Coenzyme A  (cytosol)
   Genes: WP_018341679.1 or WP_018344018.1

3. 3-hydroxyacyl-CoA dehydrogenase (acetoacetyl-CoA) (HACD1), EC 1.1.1.35
   Acetoacetyl-CoA + H+ + Nicotinamide adenine dinucleotide - reduced <-> (S)-3-Hydroxybutanoyl-CoA + Nicotinamide adenine dinucleotide  (cytosol)
   Genes: WP_018344120.1

4. 3-hydroxyacyl-CoA dehydratase (3-hydroxybutanoyl-CoA) (ECOAH1), EC 4.2.1.55
   (S)-3-Hydroxybutanoyl-CoA <-> Crotonoyl-CoA + H2O  (cytosol)
   Genes: WP_018341427.1 or WP_018344576.1

5. Acyl-CoA dehydrogenase (butanoyl-CoA) (ACOAD1f), EC 1.3.99.3
   Butanoyl-CoA + Flavin adenine dinucleotide oxidized <-> Crotonoyl-CoA + Flavin adenine dinucleotide reduced  (cytosol)
   Genes: WP_018341465.1

6. 3-ketoacyl-CoA thiolase (KAT1), EC 2.3.1.9
   Acetoacetyl-CoA + Coenzyme A -> 2 Acetyl-CoA  (cytosol)

7. Acetyl-CoA C-acyltransferase (butanoyl-CoA) (r) (ACACT2r), EC 2.3.1.9
   Acetyl-CoA + Butanoyl-CoA <-> 3-Oxohexanoyl-CoA + Coenzyme A  (cytosol)
   Genes: WP_018341679.1 or WP_018344018.1

8. 3-hydroxyacyl-CoA dehydrogenase (3-oxohexanoyl-CoA) (HACD2), EC 1.1.1.35
   3-Oxohexanoyl-CoA + H+ + Nicotinamide adenine dinucleotide - reduced <-> (S)-3-Hydroxyhexanoyl-CoA + Nicotinamide adenine dinucleotide  (cytosol)
   Genes: WP_018341681.1 or WP_018344120.1

9. 3-hydroxyacyl-CoA dehydratase (3-hydroxyhexanoyl-CoA) (ECOAH2), EC 4.2.1.74
   (S)-3-Hydroxyhexanoyl-CoA <-> H2O + Trans-Hex-2-enoyl-CoA  (cytosol)
   Genes: WP_018341427.1 or WP_018344576.1

10. Acyl-CoA dehydrogenase (hexanoyl-CoA) (ACOAD2f), EC 1.3.99.3
   Flavin adenine dinucleotide oxidized + Hexanoyl-CoA (n-C6:0CoA) <-> Flavin adenine dinucleotide reduced + Trans-Hex-2-enoyl-CoA  (cytosol)
   Genes: WP_018341465.1

11. 3-hydroxyacyl-CoA dehydrogenase (3-oxohexanoyl-CoA) (HACD2i), EC 1.1.1.35
   (S)-3-Hydroxyhexanoyl-CoA + Nicotinamide adenine dinucleotide -> 3-Oxohexanoyl-CoA + H+ + Nicotinamide adenine dinucleotide - reduced  (cytosol)

12. Acetyl-CoA C-acyltransferase (hexanoyl-CoA) (r) (ACACT3r), EC 2.3.1.9
   Acetyl-CoA + Hexanoyl-CoA (n-C6:0CoA) <-> 3-Oxooctanoyl-CoA + Coenzyme A  (cytosol)
   Genes: WP_018341679.1 or WP_018344018.1

13. 3-hydroxyacyl-CoA dehydrogenase (3-oxooctanoyl-CoA) (HACD3), EC 1.1.1.35
   3-Oxooctanoyl-CoA + H+ + Nicotinamide adenine dinucleotide - reduced <-> (S)-3-Hydroxyoctanoyl-CoA + Nicotinamide adenine dinucleotide  (cytosol)
   Genes: WP_018341681.1 or WP_018344120.1

14. 3-hydroxyacyl-CoA dehydratase (3-hydroxyoctanoyl-CoA) (ECOAH3), EC 4.2.1.74
   (S)-3-Hydroxyoctanoyl-CoA <-> H2O + Trans-Oct-2-enoyl-CoA  (cytosol)
   Genes: WP_018341427.1 or WP_018344576.1

15. Acyl-CoA dehydrogenase (octanoyl-CoA) (ACOAD3f), EC 1.3.99.3
   Flavin adenine dinucleotide oxidized + Octanoyl-CoA (n-C8:0CoA) <-> Flavin adenine dinucleotide reduced + Trans-Oct-2-enoyl-CoA  (cytosol)
   Genes: WP_018341465.1

16. Acetyl-CoA C-acyltransferase (octanoyl-CoA) (r) (ACACT4r), EC 2.3.1.9
   Acetyl-CoA + Octanoyl-CoA (n-C8:0CoA) <-> 3-Oxodecanoyl-CoA + Coenzyme A  (cytosol)
   Genes: WP_018341679.1 or WP_018344018.1

17. 3-hydroxyacyl-CoA dehydrogenase (3-oxodecanoyl-CoA) (HACD4), EC 1.1.1.35
   3-Oxodecanoyl-CoA + H+ + Nicotinamide adenine dinucleotide - reduced <-> (S)-3-Hydroxydecanoyl-CoA + Nicotinamide adenine dinucleotide  (cytosol)
   Genes: WP_018341681.1 or WP_018344120.1

18. 3-hydroxyacyl-CoA dehydratase (3-hydroxydecanoyl-CoA) (ECOAH4), EC 4.2.1.74
   (S)-3-Hydroxydecanoyl-CoA <-> Trans-Dec-2-enoyl-CoA + H2O  (cytosol)
   Genes: WP_018341427.1 or WP_018344576.1

19. Acyl-CoA dehydrogenase (decanoyl-CoA) (ACOAD4f), EC 1.3.99.3
   Decanoyl-CoA (n-C10:0CoA) + Flavin adenine dinucleotide oxidized <-> Trans-Dec-2-enoyl-CoA + Flavin adenine dinucleotide reduced  (cytosol)
   Genes: WP_018341465.1

20. Acetyl-CoA C-acyltransferase (dodecanoyl-CoA) (r) (ACACT6r), EC 2.3.1.9
   Acetyl-CoA + Dodecanoyl-CoA (n-C12:0CoA) <-> 3-Oxotetradecanoyl-CoA + Coenzyme A  (cytosol)
   Genes: WP_018341679.1 or WP_018344018.1

21. 3-hydroxyacyl-CoA dehydrogenase (3-oxotetradecanoyl-CoA) (HACD6), EC 1.1.1.35
   3-Oxotetradecanoyl-CoA + H+ + Nicotinamide adenine dinucleotide - reduced <-> (S)-3-Hydroxytetradecanoyl-CoA + Nicotinamide adenine dinucleotide  (cytosol)
   Genes: WP_018341681.1 or WP_018344120.1

22. 3-hydroxyacyl-CoA dehydratase (3-hydroxytetradecanoyl-CoA) (ECOAH6), EC 4.2.1.74
   (S)-3-Hydroxytetradecanoyl-CoA <-> H2O + Trans-Tetradec-2-enoyl-CoA  (cytosol)
   Genes: WP_018341427.1 or WP_018344576.1

23. Acyl-CoA dehydrogenase (tetradecanoyl-CoA) (ACOAD6f), EC 1.3.99.3
   Flavin adenine dinucleotide oxidized + Tetradecanoyl-CoA (n-C14:0CoA) <-> Flavin adenine dinucleotide reduced + Trans-Tetradec-2-enoyl-CoA  (cytosol)
   Genes: WP_018341465.1

24. 3-cis-2-trans-enoyl-CoA isomerase (CTECOAI6), EC 5.3.3.8
   Tetradecenoyl-CoA (n-C14:1CoA) <-> Trans-Tetradec-2-enoyl-CoA  (cytosol)
   Genes: WP_018341427.1 or WP_018344576.1

25. Acetyl-CoA C-acyltransferase (tetradecanoyl-CoA) (r) (ACACT7r), EC 2.3.1.9
   Acetyl-CoA + Tetradecanoyl-CoA (n-C14:0CoA) <-> 3-Oxohexadecanoyl-CoA + Coenzyme A  (cytosol)
   Genes: WP_018341679.1 or WP_018344018.1

26. 3-hydroxyacyl-CoA dehydrogenase (3-oxohexadecanoyl-CoA) (HACD7), EC 1.1.1.35
   3-Oxohexadecanoyl-CoA + H+ + Nicotinamide adenine dinucleotide - reduced <-> (S)-3-Hydroxyhexadecanoyl-CoA + Nicotinamide adenine dinucleotide  (cytosol)
   Genes: WP_018341681.1 or WP_018344120.1

27. 3-hydroxyacyl-CoA dehydratase (3-hydroxyhexadecanoyl-CoA) (ECOAH7), EC 4.2.1.74
   (S)-3-Hydroxyhexadecanoyl-CoA <-> H2O + Trans-Hexadec-2-enoyl-CoA  (cytosol)
   Genes: WP_018341427.1 or WP_018344576.1

28. Acyl-CoA dehydrogenase (hexadecanoyl-CoA) (ACOAD7f), EC 1.3.99.3
   Flavin adenine dinucleotide oxidized + Palmitoyl-CoA (n-C16:0CoA) <-> Flavin adenine dinucleotide reduced + Trans-Hexadec-2-enoyl-CoA  (cytosol)
   Genes: WP_018341465.1

29. 3-cis-2-trans-enoyl-CoA isomerase (CTECOAI7), EC 5.3.3.8
   Hexadecenoyl-CoA (n-C16:1CoA) <-> Trans-Hexadec-2-enoyl-CoA  (cytosol)
   Genes: WP_018341427.1 or WP_018344576.1

30. Acetyl-CoA acyltransferase (hexadecanoyl-CoA), (r) (ACACT8r)
   3-Oxooctadecanoyl-CoA + Coenzyme A <-> Acetyl-CoA + Palmitoyl-CoA (n-C16:0CoA)  (cytosol)
   Genes: WP_018344018.1

31. Acetyl-CoA carboxylase (ACCOAC), EC 6.4.1.2
   Acetyl-CoA + ATP + Bicarbonate -> ADP + H+ + Malonyl-CoA + Phosphate  (cytosol)
   Genes: (WP_018342094.1 and WP_018343087.1 and WP_018343088.1 and WP_018343509.1) or (WP_018342094.1 and WP_018343087.1 and WP_018343088.1 and WP_018343509.1 and WP_018344157.1)

32. Malonyl-CoA-ACP transacylase (MCOATA), EC 2.3.1.86
   Acyl carrier protein + Malonyl-CoA <-> Coenzyme A + Malonyl-[acyl-carrier protein]  (cytosol)
   Genes: WP_018343601.1 or (WP_011584784.1 and WP_018343601.1)

33. Beta-ketoacyl-ACP synthase (KAS14), EC 2.3.1.86
   Acetyl-ACP + H+ + Malonyl-[acyl-carrier protein] -> Acyl carrier protein + Acetoacetyl-ACP + CO2  (cytosol)
   Genes: WP_018342177.1 or WP_018343089.1 or WP_018343219.1 or WP_018343374.1 or WP_018345138.1 or (WP_018342177.1 and WP_018343219.1)

34. Acetyl-CoA ACP transacylase (ACOATA), EC 2.3.1.86
   Acyl carrier protein + Acetyl-CoA <-> Acetyl-ACP + Coenzyme A  (cytosol)
   Genes: WP_018342177.1 or WP_018343089.1 or WP_018343219.1 or WP_018343933.1 or WP_018345135.1 or WP_018345138.1 or (WP_011584784.1 and WP_018343933.1)

35. Beta-ketoacyl-ACP synthase (2) (KAS15), EC 2.3.1.180
   Acetyl-CoA + H+ + Malonyl-[acyl-carrier protein] -> Acetoacetyl-ACP + CO2 + Coenzyme A  (cytosol)
   Genes: WP_018342177.1 or WP_018343089.1 or WP_018343219.1 or WP_018343933.1 or WP_018345135.1 or WP_018345138.1 or (WP_018342177.1 and WP_018343219.1)

36. 3-hydroxy-myristoyl-ACP synthesis (KAS16)
   Dodecanoyl-ACP (n-C12:0ACP) + 2 H+ + Malonyl-[acyl-carrier protein] + Nicotinamide adenine dinucleotide phosphate - reduced -> (R)-3-Hydroxytetradecanoyl-[acyl-carrier protein] + Acyl carrier protein + CO2 + Nicotinamide adenine dinucleotide phosphate  (cytosol)
   Genes: (WP_018342177.1 and WP_018345130.1) or (WP_018342177.1 and WP_018343219.1 and WP_018343446.1) or (WP_018342177.1 and WP_018343219.1 and WP_018344818.1) or (WP_018342177.1 and WP_018343219.1 and WP_026209751.1)

37. Malonyl-ACP decarboxylase (MACPD), EC 4.1.1.87
   H+ + Malonyl-[acyl-carrier protein] -> Acetyl-ACP + CO2  (cytosol)
   Genes: WP_018342177.1 or WP_018343089.1 or WP_018343219.1 or WP_018345138.1

38. Acyl-CoA dehydrogenase (dodecanoyl-CoA) (ACOAD5f), EC 1.3.99.3
   Dodecanoyl-CoA (n-C12:0CoA) + Flavin adenine dinucleotide oxidized -> Trans-Dodec-2-enoyl-CoA + Flavin adenine dinucleotide reduced  (cytosol)
   Genes: WP_018341465.1

39. 3-hydroxyacyl-CoA dehydratase (3-hydroxydodecanoyl-CoA) (ECOAH5), EC 4.2.1.74
   (S)-3-Hydroxydodecanoyl-CoA <-> Trans-Dodec-2-enoyl-CoA + H2O  (cytosol)
   Genes: WP_018341427.1 or WP_018344576.1

40. Acyl-CoA dehydrogenase (octadecanoyl-CoA) (ACOAD8f)
   Flavin adenine dinucleotide oxidized + Stearoyl-CoA (n-C18:0CoA) <-> Flavin adenine dinucleotide reduced + Trans-Octadec-2-enoyl-CoA  (cytosol)
   Genes: WP_018341465.1

41. 3-cis-2-trans-enoyl-CoA isomerase (CTECOAI8), EC 5.3.3.8
   Octadecenoyl-CoA (n-C18:1CoA) <-> Trans-Octadec-2-enoyl-CoA  (cytosol)
   Genes: WP_018341427.1 or WP_018344576.1

42. 3-hydroxyacyl-CoA dehydratase (3-hydroxyoctadecanoyl-CoA) (ECOAH8), EC 4.2.1.134
   (S)-3-Hydroxyoctadecanoyl-CoA <-> H2O + Trans-Octadec-2-enoyl-CoA  (cytosol)
   Genes: WP_018341427.1 or WP_018344576.1

43. 3-hydroxyacyl-CoA dehydrogenase (3-oxododecanoyl-CoA) (HACD5), EC 1.1.1.35
   3-Oxododecanoyl-CoA + H+ + Nicotinamide adenine dinucleotide - reduced <-> (S)-3-Hydroxydodecanoyl-CoA + Nicotinamide adenine dinucleotide  (cytosol)
   Genes: WP_018341681.1 or WP_018344120.1

44. 3-hydroxyacyl-CoA dehydrogenase (3-oxooctadecanoyl-CoA), peroxisomal (HACD8), EC 1.1.1.35
   3-Oxooctadecanoyl-CoA + H+ + Nicotinamide adenine dinucleotide - reduced <-> (S)-3-Hydroxyoctadecanoyl-CoA + Nicotinamide adenine dinucleotide  (cytosol)
   Genes: WP_018344120.1

45. CDP-Diacylglycerol pyrophostatase (Ecoli) (CDAPPA_EC)
   H2O + 0.02 CDPdiacylglycerol (E coli) -> CMP + 2 H+ + 0.02 Phosphatidate (E.coli)  (cytosol)

46. CDP-Diacylglycerol synthetase (Ecoli) (DASYN_EC)
   CTP + H+ + 0.02 Phosphatidate (E.coli) <-> Diphosphate + 0.02 CDPdiacylglycerol (E coli)  (cytosol)
   Genes: WP_018341903.1